EMBL GEMs Chryseolinea serpens DSM 24574: Nitrogen metabolism
Organism: Chryseolinea serpens DSM 24574
9 reactions and 6 genes.
The model file names no subsystems; reactions are grouped by the subsystem or pathway that their identifiers have in BiGG, VMH, KEGG or MetaCyc, so a group may be only a fragment of its pathway.

1. Agmatine deaminase, EC 3.5.3.12
   Agmatine + H2O → H+ + Ammonium + N-Carbamoylputrescine  (cytosol)
   Genes: WP_073134546.1

2. N-carbamoylputrescine amidohydrolase
   2 H+ + 2 H2O + N-Carbamoylputrescine → Bicarbonate + Ammonium + Putrescine  (cytosol)
   Genes: WP_073135182.1

3. GLYCL 2, EC 2.1.2.10
   CO2 + 5,10-Methylenetetrahydrofolate + NADH + Ammonium → Glycine + NAD+ + 5,6,7,8-Tetrahydrofolate  (cytosol)
   Genes: WP_073133581.1

4. Carboxylic acid dissociation
   CO2 + H2O ⇌ Carbonic acid  (cytosol)
   Genes: WP_073141271.1

5. Nitric oxide dioxygenase, EC 1.14.12.17
   NADH + 2 Nitric oxide + 2 O2 → H+ + NAD+ + 2 Nitrate  (cytosol)
   Genes: WP_073136819.1

6. Ferredoxin-nitrate reductase, EC 1.7.7.2
   2 H+ + Nitrate + 2 Reduced ferredoxin → H2O + Nitrite + 2 Oxidized ferredoxin  (cytosol)
   Genes: WP_073131944.1

7. Nitric oxide dioxygenase, EC 1.14.12.17
   NADPH + 2 Nitric oxide + 2 O2 → H+ + NADP+ + 2 Nitrate  (cytosol)
   Genes: WP_073136819.1

8. Nitrite Reductase (Ubiquinole-8, periplasm)
   3 Ubiquinol-8 [cytosol] + 2 H+ [periplasm] + Nitrite [periplasm] → 3 Ubiquinone-8 [cytosol] + 2 H2O [periplasm] + Ammonium [periplasm]

9. Nitrite Reductase (Menaquinole-8, periplasm)
   3 Menaquinol 8 [cytosol] + 2 H+ [periplasm] + Nitrite [periplasm] → 3 Menaquinone 8 [cytosol] + 2 H2O [periplasm] + Ammonium [periplasm]

Genes: WP_073134546.1, WP_073135182.1, WP_073133581.1, WP_073141271.1, WP_073131944.1, WP_073136819.1